Organism: Allobacillus salarius. Proteins placed by automatic annotation (unreviewed entries).

Sub-pathway: L-homoserine from L-aspartate
Step 1 of 3: aspartate kinase (EC 2.7.2.4). Genes: dapG (FPQ13_02805, A0A556PS54), FPQ13_00850 (A0A556PTE3)
  L-aspartate + ATP = 4-phospho-L-aspartate + ADP [RHEA:23776]
Step 2 of 3: aspartate-semialdehyde dehydrogenase (EC 1.2.1.11). Genes: asd (FPQ13_02800, A0A556PS47)
  L-aspartate 4-semialdehyde + phosphate + NADP(+) = 4-phospho-L-aspartate + NADPH + H(+) [RHEA:24284]

Sub-pathway: O-acetyl-L-homoserine from L-homoserine
Step 1 of 1: homoserine O-acetyltransferase (EC 2.3.1.31). Genes: metXA (FPQ13_05100, A0A556PPD5)
  L-homoserine + acetyl-CoA = O-acetyl-L-homoserine + CoA [RHEA:13701]

Pathway: L-methionine biosynthesis via de novo pathway (amino-acid biosynthesis) in Allobacillus salarius.
